D-alanine biosynthesis in Lactovum miscens

Class: Amino-acid biosynthesis. Proteins placed by automatic annotation (unreviewed entries).

Sub-pathway: D-alanine from L-alanine
Step 1 of 1: alanine racemase (EC 5.1.1.1). Genes: HNQ37_001127 (A0A841C6Y4)
  L-alanine = D-alanine [RHEA:20249]
